EMBL GEMs Arenitalea lutea P7 3 5, a genome-scale metabolic model of Arenitalea lutea P7 3 5: subsystems with one or two reactions
The model file names no subsystems; reactions are grouped by the subsystem or pathway that their identifiers have in BiGG, VMH, KEGG or MetaCyc, so a group may be only a fragment of its pathway.

Ubiquinone and other terpenoid-quinone biosynthesis
1. 2 succinyl 6 hydroxy 2 4 cyclohexadiene 1 carboxylate synthase (2S6HCCi), EC 2.2.1.9, 2.5.1.64, 4.1.1.71
   2-Oxoglutarate + H+ + Isochorismate => 2-Succinyl-6-hydroxy-2,4-cyclohexadiene-1-carboxylate + CO2 + Pyruvate  (cytosol)
   Genes: WP_019387529.1

Fatty Acid Degradation
1. Acyl-CoA dehydrogenase (butanoyl-CoA) (ACOAD1), EC 1.3.99.2
   Crotonoyl-CoA + H+ + Nicotinamide adenine dinucleotide - reduced => Butanoyl-CoA + Nicotinamide adenine dinucleotide  (cytosol)
   Genes: WP_019386202.1 or WP_019387076.1 or WP_019387509.1
2. Acyl-CoA dehydrogenase (hexanoyl-CoA) (ACOAD2), EC 1.3.1.44
   H+ + Trans-Hex-2-enoyl-CoA + Nicotinamide adenine dinucleotide - reduced => Hexanoyl-CoA (n-C6:0CoA) + Nicotinamide adenine dinucleotide  (cytosol)
   Genes: WP_019386202.1

Propanoate metabolism
1. Acetyl-CoA synthase (propionate) (ACS2), EC 6.2.1.17
   ATP + Coenzyme A + Propionate (n-C3:0) => AMP + Propanoyl-CoA + Diphosphate  (cytosol)
   Genes: WP_019387229.1
2. Propionyl-CoA carboxylase (PPCOAC), EC 6.4.1.3
   ATP + Bicarbonate + Propanoyl-CoA => ADP + H+ + (S)-Methylmalonyl-CoA + Phosphate  (cytosol)
   Genes: WP_019387217.1 or (WP_019387215.1 and WP_019387217.1)

Nucleotides
1. Adenylate kinase (d form) (ADKd)
   DAMP + DATP <=> 2 DADP  (cytosol)
   Genes: WP_019386241.1
2. Sulfate adenylyltransferase (SADT), EC 2.7.7.4
   ATP + H+ + Sulfate => Adenosine 5'-phosphosulfate + Diphosphate  (cytosol)
   Genes: WP_019387744.1 and WP_019387745.1

IMP Biosynthesis
1. Phosphoribosylaminoimidazole carboxylase (AIRCr), EC 4.1.1.21
   5-amino-1-(5-phospho-D-ribosyl)imidazole + CO2 <=> 5-amino-1-(5-phospho-D-ribosyl)imidazole-4-carboxylate + H+  (cytosol)
   Genes: WP_019386239.1 and WP_019386240.1

Glycerolipid metabolism
1. Alcohol dehydrogenase  glycerol  NADP (ALCD19y), EC 1.1.1.72
   D-Glyceraldehyde + H+ + Nicotinamide adenine dinucleotide phosphate - reduced => Glycerol + Nicotinamide adenine dinucleotide phosphate  (cytosol)
   Genes: WP_019385996.1
2. D-Glyceraldehyde dehydrogenase (GLYALDDr), EC 1.2.1.3
   D-Glyceraldehyde + H2O + Nicotinamide adenine dinucleotide => (R)-Glycerate + 2 H+ + Nicotinamide adenine dinucleotide - reduced  (cytosol)
   Genes: WP_019387551.1

Tryptophan metabolism
1. Aldehyde dehydrogenase (indole-3-acetaldehyde, NAD) (ALDD20x), EC 1.2.1.3
   H2O + Nicotinamide adenine dinucleotide + Indole 3 acetaldehyde => 2 H+ + Nicotinamide adenine dinucleotide - reduced + Indole 3 acetate  (cytosol)
   Genes: WP_019387551.1

Starch metabolism
1. Amylose hydrolysis by alpha-1,4-amylase (AMYLe)
   199 H2O + Amylose (n=300 repeat units, alpha-1,4-glc) => 100 D-Glucose + 100 Maltose  (extracellular space)
   Genes: WP_019386156.1

Phenylalanine, tyrosine and tryptophan biosynthesis
1. Anthranilate synthase 2 (ANS2), EC 4.1.3.27
   Chorismate + Ammonium => Anthranilate + H+ + H2O + Pyruvate  (cytosol)
   Genes: WP_019388815.1 and WP_019388816.1

Glycine, serine and threonine metabolism
1. Betaine-aldehyde dehydrogenase (BETALDHx), EC 1.2.1.8
   Betaine aldehyde + H2O + Nicotinamide adenine dinucleotide => Glycine betaine + 2 H+ + Nicotinamide adenine dinucleotide - reduced  (cytosol)
2. Glycine-cleavage complex (GCCa), EC 1.4.4.2
   Glycine + H+ + Lipoylprotein => CO2 + S Aminomethyldihydrolipoylprotein  (cytosol)

Transport, ABC system
1. Choline sulfate ABC transporter (CHOLSabc)
   ATP [cytosol] + H2O [cytosol] + Choline sulfate [periplasm] => ADP [cytosol] + H+ [cytosol] + Phosphate [cytosol] + Choline sulfate [cytosol]

Alternate Carbon and Nitrogen source, Amines and Polyamines Metabolism
1. CHOLINE-SULFATASE-RXN (CHOLSH), EC 3.1.6.6
   H2O + Choline sulfate => Choline + H+ + Sulfate  (cytosol)
   Genes: WP_019386988.1

Membrane bioenergetics
1. Menauinol oxidase  72 protons (CYTB_B3)
   4 H+ [cytosol] + 0.5 O2 [cytosol] + Menaquinol 7 [cytosol] => H2O [cytosol] + 4 H+ [extracellular space] + Menaquinone 7 [cytosol]
2. NADH dehydrogenase  Menaquinone 7  no proton (NADH4)
   H+ + Nicotinamide adenine dinucleotide - reduced + Menaquinone 7 => Nicotinamide adenine dinucleotide + Menaquinol 7  (cytosol)
   Genes: WP_019387174.1

Folate biosynthesis
1. Dihydroneopterin aldolase (DHNPA_1)
   Dihydroneopterin => Glycolaldehyde + 2 Amino 4 hydroxy 6 hydroxymethyl 7 8 dihydropteridine  (cytosol)
   Genes: WP_019387970.1
2. Dihydropteroate synthase (DHPS)
   4-Aminobenzoate + 2 Amino 4 hydroxy 6 hydroxymethyl 7 8 dihydropteridine => Dihydropteroate + H2O  (cytosol)
   Genes: WP_019388782.1

UTP/CTP de novo Synthesis
1. DHORD3, EC 1.3.3.1
   (S)-Dihydroorotate + Menaquinone 6 <=> Orotate + Menaquinol 6  (cytosol)

Polyprenyl Metabolism
1. Decaprenyl synthase (DPPS), EC 2.5.1.91
   Farnesyl diphosphate + 7 Isopentenyl diphosphate => 7 Diphosphate + All trans Decaprenyl diphosphate  (cytosol)
   Genes: WP_019387663.1
2. Undecaprenyl-diphosphate synthase (UDPDPS)
   Isopentenyl diphosphate + All trans Decaprenyl diphosphate => Diphosphate + Undecaprenyl diphosphate  (cytosol)
   Genes: WP_019387663.1

Fatty Acid Metabolism
1. Fatty acid oxidation (octadecanoate) (FAO3)
   ATP + 9 Coenzyme A + 8 Flavin adenine dinucleotide oxidized + 8 H2O + 8 Nicotinamide adenine dinucleotide + Octadecanoate (n-C18:0) => 9 Acetyl-CoA + AMP + 8 Flavin adenine dinucleotide reduced + 8 H+ + 8 Nicotinamide adenine dinucleotide - reduced + Diphosphate  (cytosol)

Glyoxylate and dicarboxylate metabolism
1. Formate Dehydrogenase (ferrocytochrome c6) (periplasm) (FDH6pp)
   Formate [cytosol] + 2 Ferricytochrome c6 [periplasm] => CO2 [cytosol] + H+ [cytosol] + 2 Ferrocytochrome c6 [periplasm]
2. Glycine oxidase (GLYO1), EC 1.4.3.19, 1.4.3.3
   Glycine + H2O + O2 => Glyoxylate + Hydrogen peroxide + Ammonium  (cytosol)
   Genes: WP_019388236.1

Photosynthesis
1. Ferredoxin---NADP+ reductase (FNOR), EC 1.18.1.2
   H+ + Nicotinamide adenine dinucleotide phosphate + 2 Reduced ferredoxin <=> Nicotinamide adenine dinucleotide phosphate - reduced + 2 Oxidized ferredoxin  (cytosol)

Glycolysis
1. GADktpp, EC 1.1.99.3
   Flavin adenine dinucleotide oxidized [cytosol] + D-Gluconate [periplasm] <=> Flavin adenine dinucleotide reduced [cytosol] + 2-Dehydro-D-gluconate [periplasm]
   Genes: WP_019386376.1 and WP_019387716.1

Galactose metabolism
1. Galactose 1 phosphate uridylyltransferase (GALT), EC 2.7.7.64
   Alpha-D-Galactose 1-phosphate + H+ + UTP <=> Diphosphate + UDPgalactose  (cytosol)

One carbon pool by folate
1. Glycine cleavage complex (GCCb), EC 2.1.2.10
   5,6,7,8-Tetrahydrofolate + S Aminomethyldihydrolipoylprotein => 5,10-Methylenetetrahydrofolate + Ammonium + Dihydrolipolprotein  (cytosol)
   Genes: WP_019388551.1 or (WP_019387633.1 and WP_019388551.1)

Membrane Metabolism
1. GGLUCT2
   5 L Glutamyl L alanine => L-Alanine + 5-Oxoproline  (cytosol)

Glucan Metabolism
1. Glucan hydrolysis by beta-1,4- and beta-1,3 glucosidase (GLS)
   3 H2O + Beta-1,3/1,4-glucan (Barley, n=4, Glc beta1->3,4 Glc) => 4 D-Glucose  (cytosol)
   Genes: WP_019386963.1 or WP_019387960.1
2. Glucan hydrolysis by beta-1,4- and beta-1,3 glucosidase (GLS2)
   5 H2O + Beta-1,3/1,4-glucan (Barley, n=6, Glc beta1->3,4 Glc) => 6 D-Glucose  (cytosol)
   Genes: WP_019386963.1 or WP_019387960.1

Glyoxylate Metabolism
1. Glycerate kinase (GLYCK), EC 2.7.1.31
   ATP + (R)-Glycerate => 3-Phospho-D-glycerate + ADP + H+  (cytosol)
   Genes: WP_019386038.1

Glycogen Metabolism
1. Glycogen hydrolysis by samylases (GLYCOe)
   1124 H2O + Glycogen (n=1500 repeat units) (glc alpha 1,4/6 glc) => 750 D-Glucose + 375 Maltose  (extracellular space)
   Genes: WP_019386156.1

Calvin cycle/Pentose phosphate pathway
1. Glyoxalase I; Ni-dependent (GLYOX_1), EC 4.4.1.5
   (R)-S-Lactoylglutathione <=> Reduced glutathione + Methylglyoxal  (cytosol)

Glutathione metabolism
1. Glutathione peridoxase (GTHPi), EC 1.11.1.9
   2 Reduced glutathione + Hydrogen peroxide => Oxidized glutathione + 2 H2O  (cytosol)
   Genes: WP_019387307.1
2. 5-Oxoproline amidohydrolase (ATP-hydrolysing) (ir) (OPAH), EC 3.5.2.9
   ATP + 2 H2O + 5-Oxoproline => ADP + L-Glutamate + H+ + Phosphate  (cytosol)

Butanoate metabolism
1. HCO3 equilibration reaction (HCO3E), EC 4.2.1.1
   CO2 + H2O <=> H+ + Bicarbonate  (cytosol)
   Genes: WP_019386831.1 or WP_019386833.1 (can also be spontaneous)

Terpenoid backbone biosynthesis
1. Hydroxymethylglutaryl-CoA lyase (HMGL), EC 4.1.3.4
   Hydroxymethylglutaryl CoA => Acetoacetate + Acetyl-CoA  (cytosol)
   Genes: WP_019388363.1

Fatty acid elongation
1. B-ketoacyl synthetase (palmitate, n-C16:0) (KAS8), EC 2.3.1.85
   Acetyl-CoA + 20 H+ + 7 Malonyl-CoA + 14 Nicotinamide adenine dinucleotide phosphate - reduced => 7 CO2 + 8 Coenzyme A + 6 H2O + Hexadecanoate (n-C16:0) + 14 Nicotinamide adenine dinucleotide phosphate  (cytosol)
   Genes: WP_019386858.1 and WP_019386904.1

Respiratory chain
1. LDH D1 (LDH_D1)
   D-Lactate + Menaquinone 6 => Pyruvate + Menaquinol 6  (cytosol)
   Genes: WP_019386401.1
2. NADPHQR
   H+ + Nicotinamide adenine dinucleotide phosphate - reduced + Menaquinone 6 => Nicotinamide adenine dinucleotide phosphate + Menaquinol 6  (cytosol)
   Genes: WP_019387810.1

Laminarine Metabolism
1. Laminaribiase (LMN2)
   H2O + Laminaribiose => 2 D-Glucose  (cytosol)
   Genes: WP_019386963.1
2. Laminarinase (extracellular) (LMNe)
   14 H2O + Laminarin (n=30 repeat units, beta -1,3 glc) => 15 Laminaribiose  (extracellular space)
   Genes: WP_019387960.1

Fructose and mannose metabolism
1. Mannose 1 phosphate guanylyltransferase (MAN1PT), EC 2.7.7.13
   GTP + H+ + D-Mannose 1-phosphate => GDP-D-mannose + Diphosphate  (cytosol)
   Genes: WP_019388008.1
2. L-rhamnose transport via proton symport (RMNt)
   H+ [extracellular space] + L-Rhamnose [extracellular space] => H+ [cytosol] + L-Rhamnose [cytosol]
   Genes: WP_019386949.1

Inositol phosphate metabolism
1. Myo Inositol 1 phosphate synthase (MI1PS), EC 5.5.1.4
   D-Glucose 6-phosphate => 1D-myo-Inositol 1-phosphate  (cytosol)

Other
1. Ammomnium proton dissociation (NH3c)
   H+ + Ammonia <=> Ammonium  (cytosol)
   Genes: none (spontaneous)

Biomass and maintenance functions
1. Nucleoside-triphosphatase (ATP) (NTP1), EC 3.6.4.9
   ATP + H2O => ADP + H+ + Phosphate  (cytosol)
   Genes: WP_019387545.1 or WP_019387767.1 or WP_019387821.1
2. ATP maintenance requirement (ATPM), EC 3.6.1.15, 3.6.1.3, 3.6.1.5
   ATP + H2O => ADP + H+ + Phosphate  (cytosol)
   Genes: none (spontaneous)

Nitrite metabolism
1. NTRARz
   Nitrate + Reduced thioredoxin => H2O + Nitrite + Oxidized thioredoxin  (cytosol)
   Genes: WP_019387564.1

Aromatic Acid Breakdown
1. Phenylacetic acid transport via outer membrane porin (PACt1)
   Phenylacetic acid [extracellular space] <=> Phenylacetic acid [periplasm]
   Genes: WP_019388482.1

Gluconeogenesis
1. Pyruvate dehydrogenase (lipoamide) (PDHa), EC 1.2.4.1
   H+ + Pyruvate + Lipoamide => CO2 + S-Acetyldihydrolipoamide  (cytosol)
   Genes: WP_019387175.1
2. Pyruvate dehydrogenase (dihydrolipoamide) reversible (PDHbr), EC 2.3.1.12
   Coenzyme A + S-Acetyldihydrolipoamide <=> Acetyl-CoA + Dihydrolipoamide  (cytosol)

Respiration
1. Polyphosphate kinase (PPK2r)
   ATP + Diphosphate => ADP + Inorganic triphosphate  (cytosol)
   Genes: WP_019388123.1 or WP_019388523.1
2. Polyphosphate kinase (PPKr)
   ATP + Phosphate => ADP + Diphosphate  (cytosol)
   Genes: WP_019388123.1 or WP_019388523.1

Redox Metabolism
1. Peroxidase (multiple substrates) (PRDX), EC 1.11.1.7
   Hydrogen peroxide + Methanol => Formaldehyde + 2 H2O  (cytosol)
   Genes: WP_019387569.1

Vitamin B6 metabolism
1. Pyridoxine oxidase (PYDXNO), EC 1.4.3.5
   O2 + Pyridoxine => Hydrogen peroxide + Pyridoxal  (cytosol)
   Genes: WP_019386385.1 or WP_019388557.1

Pyridoxine Metabolism
1. Pyridoxal oxidase (PYDXO), EC 1.4.3.5
   2 Hydrogen peroxide + Pyridoxamine => 2 H2O + Ammonium + 0.5 O2 + Pyridoxal  (cytosol)
   Genes: WP_019386385.1

Alternate Carbon source
1. Raffinose hydrolase (RAFHpp), EC 3.2.1.26
   H2O + Raffinose => D-Fructose + Melibiose  (periplasm)

Cofactor Metabolism
1. SHCHCS
   Isochorismate + Succinic semialdehyde => 2-Succinyl-6-hydroxy-2,4-cyclohexadiene-1-carboxylate + Pyruvate  (cytosol)

Glycogen and sucrose metabolism
1. Sucrose phosphate synthase (SPS), EC 2.4.1.14
   D-Fructose 6-phosphate + UDPglucose => H+ + Sucrose 6-phosphate + UDP  (cytosol)
   Genes: WP_019387072.1

Alanine, aspartate and glutamate metabolism
1. Serine-pyruvate aminotransferase (SPTc), EC 2.6.1.51
   Pyruvate + L-Serine <=> L-Alanine + Hydroxypyruvate  (cytosol)

Oxidoreduction of electron transfer metabolites
1. Succinyl-coA reductase (NADPH) (SSCOARy), EC 1.2.1.76
   H+ + Nicotinamide adenine dinucleotide phosphate - reduced + Succinyl-CoA <=> Coenzyme A + Nicotinamide adenine dinucleotide phosphate + Succinic semialdehyde  (cytosol)

SUCC transport
1. Succinate transport via ABC system (SUCCabc)
   ATP [cytosol] + H2O [cytosol] + Succinate [extracellular space] => ADP [cytosol] + H+ [cytosol] + Phosphate [cytosol] + Succinate [cytosol]
   Genes: WP_019388488.1

Sulfur metabolism
1. Thiosulfate Reductase (TSULR3e), EC 2.8.1.3
   2 Reduced glutathione + Thiosulfate <=> Oxidized glutathione + Hydrogen sulfide + Sulfite  (cytosol)
2. Sulfite reductase (NADPH2) (SULRi), EC 1.8.1.2
   5 H+ + 3 Nicotinamide adenine dinucleotide phosphate - reduced + Sulfite => 3 H2O + Hydrogen sulfide + 3 Nicotinamide adenine dinucleotide phosphate  (cytosol)

Lipopolysaccharide biosynthesis
1. DTDP-4-dehydrorhamnose reductase (TDPDRRr), EC 1.1.1.133
   DTDP-L-rhamnose + Nicotinamide adenine dinucleotide phosphate <=> DTDP-4-dehydro-6-deoxy-L-mannose + H+ + Nicotinamide adenine dinucleotide phosphate - reduced  (cytosol)
   Genes: WP_019388003.1

Cofactor and Prosthetic Group Metabolism
1. Hydrogen peroxide reductase (thioredoxin) (THIORDXi), EC 1.11.1.16
   Hydrogen peroxide + Reduced thioredoxin => 2 H2O + Oxidized thioredoxin  (cytosol)
   Genes: WP_019386096.1 and WP_019388736.1